A KEGG organism pathway
Organism: Pseudophryne corroboree (corroboree frog) (Eukaryotes > Animals > Amphibians > Anura)
Derived from the reference map by orthology, which does not show that the pathway is active here.

## Reactions
* Lc3Cer => Lc4Cer. UDP-D-galactose + Lc3Cer <=> UDP + Lc4Cer (R06006, EC 2.4.1.86). Catalysed by beta-1,3-galactosyltransferase 1: B3GALT1 (134944753); beta-1,3-galactosyltransferase 2: 134957940.
* Lc3Cer => Paragloboside. UDP-D-galactose + Lc3Cer <=> UDP + Paragloboside (R05977, EC 2.4.1.-). Catalysed by beta-1,4-galactosyltransferase 2: B4GALT2 (134957506); beta-1,4-galactosyltransferase 3: 134965879.
* Lc4Cer => 3'-isoLM1. CMP-N-acetylneuraminate + Lc4Cer <=> CMP + 3'-isoLM1 (R06153, EC 2.4.3.6). Catalysed by N-acetyllactosaminide alpha-2,3-sialyltransferase (sialyltransferase 6): ST3GAL3 (134957436).
* Paragloboside => nLc5Cer. UDP-N-acetyl-D-glucosamine + Paragloboside <=> UDP + nLc5Cer (R05975, EC 2.4.1.149). Catalysed by N-acetyllactosaminide beta-1,3-N-acetylglucosaminyltransferase: B3GNT2 (134910443).
* nLc5Cer => nLc6Cer. UDP-D-galactose + nLc5Cer <=> UDP + nLc6Cer (R06033, EC 2.4.1.-). Catalysed by beta-1,4-galactosyltransferase 3: 134965879.
* nLc6Cer => nLc7Cer. UDP-N-acetyl-D-glucosamine + nLc6Cer <=> UDP + nLc7Cer (R05974, EC 2.4.1.149). Catalysed by N-acetyllactosaminide beta-1,3-N-acetylglucosaminyltransferase: B3GNT2.
* VI2Fuc-nLc6 => (Gal)3 (Glc)1 (GlcNAc)2 (LFuc)2 (Cer)1. GDP-L-fucose + VI2Fuc-nLc6 <=> GDP + G00081 (R06076, EC 2.4.1.152). Catalysed by 4-galactosyl-N-acetylglucosaminide 3-alpha-L-fucosyltransferase: FUT9 (134909761).
* (Gal)3 (Glc)1 (GlcNAc)2 (LFuc)2 (Cer)1 => Trifucosyl Lewis y. GDP-L-fucose + G00081 <=> GDP + Trifucosyl Lewis y (R06227, EC 2.4.1.152). Catalysed by 4-galactosyl-N-acetylglucosaminide 3-alpha-L-fucosyltransferase: FUT9.
* nLc6Cer => V3Fuc-nLc6Cer. GDP-L-fucose + nLc6Cer <=> GDP + V3Fuc-nLc6Cer (R06038, EC 2.4.1.152). Catalysed by 4-galactosyl-N-acetylglucosaminide 3-alpha-L-fucosyltransferase: FUT9.
* V3Fuc-nLc6Cer => V3Fuc,III3Fuc-nLc6Cer. GDP-L-fucose + V3Fuc-nLc6Cer <=> GDP + V3Fuc,III3Fuc-nLc6Cer (R06221, EC 2.4.1.152). Catalysed by 4-galactosyl-N-acetylglucosaminide 3-alpha-L-fucosyltransferase: FUT9.
* nLc6Cer => III3Fuc-nLc6Cer. GDP-L-fucose + nLc6Cer <=> GDP + III3Fuc-nLc6Cer (R06230, EC 2.4.1.152). Catalysed by 4-galactosyl-N-acetylglucosaminide 3-alpha-L-fucosyltransferase: FUT9.
* IV2Fuc-nLc4Cer => III3,IV2Fuc-nLc4Cer. GDP-L-fucose + IV2Fuc-nLc4Cer <=> GDP + III3,IV2Fuc-nLc4Cer (R06095, EC 2.4.1.152). Catalysed by 4-galactosyl-N-acetylglucosaminide 3-alpha-L-fucosyltransferase: FUT9.
* Paragloboside => III3Fuc-nLc4Cer. GDP-L-fucose + Paragloboside <=> GDP + III3Fuc-nLc4Cer (R06025, EC 2.4.1.152). Catalysed by 4-galactosyl-N-acetylglucosaminide 3-alpha-L-fucosyltransferase: FUT9.
* nLc8Cer => (Gal)4 (Glc)1 (GlcNAc)3 (LFuc)1 (Cer)1. GDP-L-fucose + nLc8Cer <=> GDP + G00084 (R06039, EC 2.4.1.152). Catalysed by 4-galactosyl-N-acetylglucosaminide 3-alpha-L-fucosyltransferase: FUT9.
* (Gal)4 (Glc)1 (GlcNAc)3 (LFuc)1 (Cer)1 => (Gal)4 (Glc)1 (GlcNAc)3 (LFuc)2 (Cer)1. GDP-L-fucose + G00084 <=> GDP + G00085 (R06222, EC 2.4.1.152). Catalysed by 4-galactosyl-N-acetylglucosaminide 3-alpha-L-fucosyltransferase: FUT9.
* (Gal)4 (Glc)1 (GlcNAc)3 (LFuc)2 (Cer)1 => (Gal)4 (Glc)1 (GlcNAc)3 (LFuc)3 (Cer)1. GDP-L-fucose + G00085 <=> GDP + G00086 (R06224, EC 2.4.1.152). Catalysed by 4-galactosyl-N-acetylglucosaminide 3-alpha-L-fucosyltransferase: FUT9.

This pathway is Glycosphingolipid biosynthesis - lacto and neolacto series - Pseudophryne corroboree (corroboree frog).
KEGG pathway pcob00601
Class: Metabolism > Glycan biosynthesis and metabolism
